Arginine and proline metabolism - Leclercia pneumoniae
KEGG pathway lpnu00330
Organism: Leclercia pneumoniae (Prokaryotes > Bacteria > Enterobacteria > Leclercia)
Derived from the reference map by orthology, which does not show that the pathway is active here.
Only part of this genome's gene assignments is listed here.
Class: Metabolism > Amino acid metabolism

## Polyamine biosynthesis, arginine => agmatine => putrescine => spermidine (module M00133, complete in this genome)
(1) L-Arginine => Agmatine. L-Arginine <=> Agmatine + CO2 (R00566, EC 4.1.1.19). Catalysed by arginine decarboxylase: speA (KQ929_03240).
(2) Agmatine => Putrescine. Agmatine + H2O <=> Putrescine + Urea (R01157, EC 3.5.3.11). Catalysed by agmatinase: speB (KQ929_03245).
(3) New starting compound: S-Adenosyl-L-methionine => S-Adenosylmethioninamine. S-Adenosyl-L-methionine + H+ <=> S-Adenosylmethioninamine + CO2 (R00178, EC 4.1.1.50). Catalysed by S-adenosylmethionine decarboxylase: speD (KQ929_17030).
(4) S-Adenosylmethioninamine + Putrescine => Spermidine. S-Adenosylmethioninamine + Putrescine <=> 5'-Methylthioadenosine + Spermidine (R01920, EC 2.5.1.16). Catalysed by spermidine synthase: speE (KQ929_17025).

## Arginine succinyltransferase pathway, arginine => glutamate (module M00879, complete in this genome)
(1) L-Arginine => N2-Succinyl-L-arginine. Succinyl-CoA + L-Arginine <=> CoA + N2-Succinyl-L-arginine (R00832, EC 2.3.1.109). Catalysed by arginine N-succinyltransferase: astA (KQ929_11785).
(2) N2-Succinyl-L-arginine => N2-Succinyl-L-ornithine. N2-Succinyl-L-arginine + 2 H2O <=> N2-Succinyl-L-ornithine + CO2 + 2 Ammonia (R04189, EC 3.5.3.23). Catalysed by succinylarginine dihydrolase: astB (KQ929_11775).
(3) N2-Succinyl-L-ornithine => N-Succinyl-L-glutamate 5-semialdehyde. Reaction R04217.
(4) N-Succinyl-L-glutamate 5-semialdehyde => N-Succinyl-L-glutamate. N-Succinyl-L-glutamate 5-semialdehyde + NAD+ + H2O <=> N-Succinyl-L-glutamate + NADH + H+ (R05049, EC 1.2.1.71). Catalysed by succinylglutamic semialdehyde dehydrogenase: astD (KQ929_11780).
(5) N-Succinyl-L-glutamate => L-Glutamate. N-Succinyl-L-glutamate + H2O <=> L-Glutamate + Succinate (R00411, EC 3.5.1.96). Catalysed by succinylglutamate desuccinylase: astE (KQ929_11770).

## Proline biosynthesis, glutamate => proline (module M00015, complete in this genome)
(1) L-Glutamate => L-Glutamyl 5-phosphate. ATP + L-Glutamate <=> ADP + L-Glutamyl 5-phosphate (R00239, EC 2.7.2.11). Catalysed by glutamate 5-kinase: proB (KQ929_16455).
(2) L-Glutamyl 5-phosphate => L-Glutamate 5-semialdehyde. L-Glutamate 5-semialdehyde + Orthophosphate + NADP+ <=> L-Glutamyl 5-phosphate + NADPH + H+ (R03313, EC 1.2.1.41). Catalysed by glutamate-5-semialdehyde dehydrogenase: proA (KQ929_16450).
(3) L-Glutamate 5-semialdehyde <=> (S)-1-Pyrroline-5-carboxylate. L-Glutamate 5-semialdehyde <=> (S)-1-Pyrroline-5-carboxylate + H2O (R03314). Non-enzymatic.
(4) (S)-1-Pyrroline-5-carboxylate <=> L-Proline. L-Proline + NADP+ <=> (S)-1-Pyrroline-5-carboxylate + NADPH + H+ (R01251, EC 1.5.1.2). Catalysed by pyrroline-5-carboxylate reductase: proC (KQ929_16200).

## Proline degradation, proline => glutamate (module M00970, complete in this genome)
(1) L-Proline => (S)-1-Pyrroline-5-carboxylate. L-Proline + Quinone <=> (S)-1-Pyrroline-5-carboxylate + Hydroquinone (R01253, EC 1.5.5.2). Catalysed by RHH-type transcriptional regulator, proline utilization regulon repressor / proline dehydrogenase / delta 1-pyrroline-5-carboxylate dehydrogenase: putA (KQ929_12880).
(2) (S)-1-Pyrroline-5-carboxylate <=> L-Glutamate 5-semialdehyde. L-Glutamate 5-semialdehyde <=> (S)-1-Pyrroline-5-carboxylate + H2O (R03314). Non-enzymatic.
(3) L-Glutamate 5-semialdehyde => L-Glutamate. L-Glutamate 5-semialdehyde + NADP+ + H2O <=> L-Glutamate + NADPH + H+ (R13148, EC 1.2.1.88). Catalysed by RHH-type transcriptional regulator, proline utilization regulon repressor / proline dehydrogenase / delta 1-pyrroline-5-carboxylate dehydrogenase: putA.

## Further reactions
* N4-Acetylaminobutanal => 4-Acetamidobutanoate. N4-Acetylaminobutanal + NAD+ + H2O <=> 4-Acetamidobutanoate + NADH + H+ (R05050, EC 1.2.1.3). Catalysed by aldehyde dehydrogenase (NAD+): KQ929_17995.
* (S)-1-Pyrroline-5-carboxylate <=> L-Proline. L-Proline + NAD+ <=> (S)-1-Pyrroline-5-carboxylate + NADH + H+ (R01248, EC 1.5.1.2). Catalysed by pyrroline-5-carboxylate reductase: proC.
* 4-Aminobutyraldehyde => 4-Aminobutanoate. 4-Aminobutyraldehyde + NADP+ + H2O <=> 4-Aminobutanoate + NADPH + H+ (R01986, EC 1.2.1.3). Catalysed by aldehyde dehydrogenase (NAD+): KQ929_17995.
* 4-Aminobutyraldehyde => 4-Aminobutanoate. 4-Aminobutyraldehyde + NAD+ + H2O <=> 4-Aminobutanoate + NADH + H+ (R02549, EC 1.2.1.19, 1.2.1.3). Catalysed by aldehyde dehydrogenase (NAD+): KQ929_17995; aminobutyraldehyde dehydrogenase: patD (KQ929_10415).
* Putrescine => 4-Aminobutyraldehyde. Putrescine + 2-Oxoglutarate <=> 4-Aminobutyraldehyde + L-Glutamate (R01155, EC 2.6.1.82). Catalysed by putrescine aminotransferase: ygjG (KQ929_02590).
* L-Glutamate 5-semialdehyde => L-Glutamate. L-Glutamate 5-semialdehyde + NAD+ + H2O <=> L-Glutamate + NADH + H+ (R00245, EC 1.2.1.88). Catalysed by RHH-type transcriptional regulator, proline utilization regulon repressor / proline dehydrogenase / delta 1-pyrroline-5-carboxylate dehydrogenase: putA.
* (S)-1-Pyrroline-5-carboxylate => L-Glutamate. (S)-1-Pyrroline-5-carboxylate + NAD+ + 2 H2O <=> L-Glutamate + NADH + H+ (R00707, EC 1.2.1.88). Catalysed by RHH-type transcriptional regulator, proline utilization regulon repressor / proline dehydrogenase / delta 1-pyrroline-5-carboxylate dehydrogenase: putA.
* L-1-Pyrroline-3-hydroxy-5-carboxylate => Hydroxyproline. Hydroxyproline + NAD+ <=> L-1-Pyrroline-3-hydroxy-5-carboxylate + NADH + H+ (R03291, EC 1.5.1.2). Catalysed by pyrroline-5-carboxylate reductase: proC.
* L-1-Pyrroline-3-hydroxy-5-carboxylate => Hydroxyproline. Hydroxyproline + NADP+ <=> L-1-Pyrroline-3-hydroxy-5-carboxylate + NADPH + H+ (R03293, EC 1.5.1.2). Catalysed by pyrroline-5-carboxylate reductase: proC.
* L-4-Hydroxyglutamate semialdehyde => L-erythro-4-Hydroxyglutamate. L-erythro-4-Hydroxyglutamate + NADH + H+ <=> L-4-Hydroxyglutamate semialdehyde + NAD+ + H2O (R05051, EC 1.2.1.88). Catalysed by RHH-type transcriptional regulator, proline utilization regulon repressor / proline dehydrogenase / delta 1-pyrroline-5-carboxylate dehydrogenase: putA.
* L-erythro-4-Hydroxyglutamate => (4R)-4-Hydroxy-2-oxoglutarate. L-erythro-4-Hydroxyglutamate + 2-Oxoglutarate <=> (4R)-4-Hydroxy-2-oxoglutarate + L-Glutamate (R05052, EC 2.6.1.1). Catalysed by aspartate aminotransferase: aspC (KQ929_13420).
* L-1-Pyrroline-3-hydroxy-5-carboxylate => L-erythro-4-Hydroxyglutamate. L-1-Pyrroline-3-hydroxy-5-carboxylate + NAD+ + 2 H2O <=> L-erythro-4-Hydroxyglutamate + NADH + H+ (R04444, EC 1.2.1.88). Catalysed by RHH-type transcriptional regulator, proline utilization regulon repressor / proline dehydrogenase / delta 1-pyrroline-5-carboxylate dehydrogenase: putA.
* L-1-Pyrroline-3-hydroxy-5-carboxylate => L-erythro-4-Hydroxyglutamate. L-1-Pyrroline-3-hydroxy-5-carboxylate + NADP+ + 2 H2O <=> L-erythro-4-Hydroxyglutamate + NADPH + H+ (R04445, EC 1.2.1.88). Catalysed by RHH-type transcriptional regulator, proline utilization regulon repressor / proline dehydrogenase / delta 1-pyrroline-5-carboxylate dehydrogenase: putA.

## Modules complete in this genome
* Polyamine biosynthesis, arginine => agmatine => putrescine => spermidine (M00133)
* Proline biosynthesis, glutamate => proline (M00015)
* Arginine succinyltransferase pathway, arginine => glutamate (M00879)
* Proline degradation, proline => glutamate (M00970)
